A KEGG organism pathway
Organism: Nannospalax galili (Upper Galilee mountains blind mole rat) (Eukaryotes > Animals > Mammals > Rodents)
Projected from a reference pathway through KEGG orthologs, so not all of it need apply to this organism.

Reactions
* OPC8-CoA => trans-2-Enoyl-OPC8-CoA. OPC8-CoA + FAD <=> trans-2-Enoyl-OPC8-CoA + FADH2 (R07888, EC 1.3.3.6). Catalysed by acyl-CoA oxidase: Acox1 (103732704), Acox3 (103733928).
* 3-Oxo-OPC8-CoA => OPC6-CoA. OPC6-CoA + Acetyl-CoA <=> CoA + 3-Oxo-OPC8-CoA (R07891, EC 2.3.1.16). Catalysed by acetyl-CoA acyltransferase 1: 103744661, 103751604.
* OPC6-CoA => trans-2-Enoyl-OPC6-CoA. OPC6-CoA + FAD <=> trans-2-Enoyl-OPC6-CoA + FADH2 (R07892, EC 1.3.3.6). Catalysed by acyl-CoA oxidase: Acox1, Acox3.
* 3-Oxo-OPC6-CoA => OPC4-CoA. OPC4-CoA + Acetyl-CoA <=> CoA + 3-Oxo-OPC6-CoA (R07895, EC 2.3.1.16). Catalysed by acetyl-CoA acyltransferase 1: 103744661, 103751604.
* OPC4-CoA => trans-2-Enoyl-OPC4-CoA. OPC4-CoA + FAD <=> trans-2-Enoyl-OPC4-CoA + FADH2 (R07896, EC 1.3.3.6). Catalysed by acyl-CoA oxidase: Acox1, Acox3.
* 3-Oxo-OPC4-CoA => (+)-7-Isojasmonic acid CoA. (+)-7-Isojasmonic acid CoA + Acetyl-CoA <=> CoA + 3-Oxo-OPC4-CoA (R07899, EC 2.3.1.16). Catalysed by acetyl-CoA acyltransferase 1: 103744661, 103751604.
* (9Z,12Z,15Z)-Octadecatrienoic acid => Stearidonic acid. (9Z,12Z,15Z)-Octadecatrienoic acid + Reduced acceptor + Oxygen <=> Stearidonic acid + Acceptor + 2 H2O (R07861, EC 1.14.19.-). Catalysed by acyl-CoA 6-desaturase (Delta-6 desaturase): Fads2 (103729125).
* Phosphatidylcholine => (9Z,12Z,15Z)-Octadecatrienoic acid. Phosphatidylcholine + H2O <=> 1-Acyl-sn-glycero-3-phosphocholine + (9Z,12Z,15Z)-Octadecatrienoic acid (R07859, EC 3.1.1.4). Catalysed by secretory phospholipase A2: Pla2g2e (103724724), Pla2g2a (103724725), Pla2g5 (103724726), Pla2g2d (103724727), Pla2g2f (103724729), Pla2g2c (103728585), Pla2g10 (103731556), Pla2g12b (103736956), Pla2g1b (103740198), Pla2g3 (103740430), Pla2g12a (103742445); phospholipase B1, membrane-associated: Plb1 (103730233); cytosolic phospholipase A2: Pla2g4a (103726649), Pla2g4c (103732429), Pla2g4b (103744942), Pla2g4e (103744945), Pla2g4d (103744946), Pla2g4f (103744947); calcium-independent phospholipase A2: Pla2g6 (103748592); HRAS-like suppressor 3: 103735074.
* Phosphatidylcholine => (9Z,12Z,15Z)-Octadecatrienoic acid. Phosphatidylcholine + H2O <=> 2-Acyl-sn-glycero-3-phosphocholine + (9Z,12Z,15Z)-Octadecatrienoic acid (R07860, EC 3.1.1.32). Catalysed by HRAS-like suppressor 3: 103735074.

This pathway is alpha-Linolenic acid metabolism - Nannospalax galili (Upper Galilee mountains blind mole rat).
KEGG pathway ngi00592
Class: Metabolism > Lipid metabolism
